One subsystem of Lachancea_thermotolerans (Yeast-Species-GEMs, models), a genome-scale metabolic model of Lachancea thermotolerans: 50 reactions and 38 genes.

1. 2,3-diketo-5-methylthio-1-phosphopentane degradation reaction, EC 1.13.11.54, 3.1.3.77
   5-(methylsulfanyl)-2,3-dioxopentyl phosphate + 3 H2O → 4-methylthio-2-oxobutanoate + formate + 6 H+ + phosphate  (cytoplasm)
   Genes: UTR4 and ADI1

2. 2-oxo-4-methyl-3-carboxypentanoate decarboxylation, EC 2.6.1.42
   (2S)-2-isopropyl-3-oxosuccinate + H+ → 4-methyl-2-oxopentanoate + CO2  (cytoplasm)
   Genes: BAT2
   KEGG R01652; MetaNetX MNXR102180

3. leucine transaminase, EC 2.6.1.42
   2-oxoglutarate + L-leucine ⇌ 4-methyl-2-oxopentanoate + L-glutamate  (cytoplasm)
   Genes: BAT2
   KEGG R01090; MetaNetX MNXR96229

4. 2-aminoadipate transaminase, EC 2.6.1.39, 2.6.1.57, 2.6.1.7
   2-oxoadipic acid + L-glutamate ⇌ 2-oxoglutarate + L-2-aminoadipate  (cytoplasm)
   Genes: YER152C or ARO8 or BNA3
   KEGG R01939; MetaNetX MNXR95160

5. aspartate transaminase, EC 2.6.1.1
   2-oxoglutarate + L-aspartate ⇌ L-glutamate + oxaloacetate  (cytoplasm)
   Genes: AAT2 or AAT1
   KEGG R00355; MetaNetX MNXR96079

6. gamma-glutamylcysteine synthetase, EC 6.3.2.2
   ATP + L-cysteine + L-glutamate → ADP + H+ + L-gamma-glutamyl-L-cysteine + phosphate  (cytoplasm)
   Genes: GSH1
   KEGG R00894; MetaNetX MNXR100074

7. glutathione synthetase, EC 6.3.2.3
   ATP + L-gamma-glutamyl-L-cysteine + L-glycine → ADP + glutathione + H+ + phosphate  (cytoplasm)
   Genes: GSH2
   KEGG R00497; MetaNetX MNXR100450

8. isoleucine transaminase, EC 2.6.1.42
   2-oxoglutarate + L-isoleucine ⇌ (S)-3-methyl-2-oxopentanoate + L-glutamate  (cytoplasm)
   Genes: BAT2
   KEGG R02199; MetaNetX MNXR96228

9. phenylalanine transaminase, EC 2.6.1.39, 2.6.1.57
   2-oxoglutarate + L-phenylalanine ⇌ keto-phenylpyruvate + L-glutamate  (cytoplasm)
   Genes: ARO8
   KEGG R00694; MetaNetX MNXR102631

10. tyrosine transaminase, EC 2.6.1.39, 2.6.1.57
   3-(4-hydroxyphenyl)pyruvate + L-glutamate ⇌ 2-oxoglutarate + L-tyrosine  (cytoplasm)
   Genes: ARO8
   KEGG R00734; MetaNetX MNXR105000

11. L-erythro-4-hydroxyglutamate:2-oxoglutarate aminotransferase, EC 2.6.1.1
   2-oxoglutarate + erythro-4-hydroxy-L-glutamic acid → 4-hydroxy-2-oxoglutarate + L-glutamate  (cytoplasm)
   Genes: AAT2
   MetaNetX MNXR97908

12. valine transaminase, EC 2.6.1.42
   2-oxoglutarate + L-valine ⇌ 3-methyl-2-oxobutanoate + L-glutamate  (cytoplasm)
   Genes: BAT2
   KEGG R01214; MetaNetX MNXR96230

13. tryptophan transaminase, EC 2.6.1.39, 2.6.1.57
   2-oxoglutarate + L-tryptophan → indole-3-pyruvate + L-glutamate  (cytoplasm)
   Genes: ARO8
   KEGG R00684; MetaNetX MNXR104947

14. malate dehydrogenase, cytoplasmic, EC 1.1.1.37
   (S)-malate + NAD ⇌ H+ + NADH + oxaloacetate  (cytoplasm)
   Genes: MDH2
   KEGG R00342; MetaNetX MNXR101439

15. 2-oxo-4-methyl-3-carboxypentanoate decarboxylation, EC 2.6.1.42
   (2S)-2-isopropyl-3-oxosuccinate + H+ → 4-methyl-2-oxopentanoate + CO2  (mitochondrion)
   Genes: BAT1
   KEGG R01652; MetaNetX MNXR102180

16. leucine transaminase, EC 2.6.1.42
   2-oxoglutarate + L-leucine ⇌ 4-methyl-2-oxopentanoate + L-glutamate  (mitochondrion)
   Genes: BAT1
   KEGG R01090; MetaNetX MNXR96229

17. aspartate transaminase, EC 2.6.1.1
   L-glutamate + oxaloacetate → 2-oxoglutarate + L-aspartate  (mitochondrion)
   Genes: AAT1
   KEGG R00355; MetaNetX MNXR96079

18. isoleucine transaminase, EC 2.6.1.42
   2-oxoglutarate + L-isoleucine ⇌ (S)-3-methyl-2-oxopentanoate + L-glutamate  (mitochondrion)
   Genes: BAT1
   KEGG R02199; MetaNetX MNXR96228

19. valine transaminase, mitochondiral, EC 2.6.1.42
   2-oxoglutarate + L-valine ⇌ 3-methyl-2-oxobutanoate + L-glutamate  (mitochondrion)
   Genes: BAT1
   KEGG R01214; MetaNetX MNXR96230

20. L-erythro-4-hydroxyglutamate:2-oxoglutarate aminotransferase, EC 2.6.1.1
   2-oxoglutarate + erythro-4-hydroxy-L-glutamic acid → 4-hydroxy-2-oxoglutarate + L-glutamate  (mitochondrion)
   Genes: AAT1
   MetaNetX MNXR97908

21. aspartate kinase, EC 2.7.2.4
   ATP + L-aspartate → 4-phospho-L-aspartate + ADP  (cytoplasm)
   Genes: HOM3
   KEGG R00480; MetaNetX MNXR96085

22. aspartate-semialdehyde dehydrogenase, EC 1.2.1.11
   4-phospho-L-aspartate + H+ + NADPH → L-aspartate 4-semialdehyde + NADP(+) + phosphate  (cytoplasm)
   Genes: HOM2
   KEGG R02291; MetaNetX MNXR96039

23. homoserine dehydrogenase (NADH), EC 1.1.1.3
   H+ + L-aspartate 4-semialdehyde + NADH → L-homoserine + NAD  (cytoplasm)
   Genes: HOM6
   KEGG R01775; MetaNetX MNXR100734

24. homoserine O-trans-acetylase, EC 2.3.1.31
   acetyl-CoA + L-homoserine → CoA + O-acetyl-L-homoserine  (cytoplasm)
   Genes: MET2
   KEGG R01776; MetaNetX MNXR100736

25. cystathionine gamma-synthase, EC 2.5.1.48
   L-cysteine + O-acetyl-L-homoserine → acetate + H+ + L-cystathionine  (cytoplasm)
   Genes: STR2
   KEGG R03217; MetaNetX MNXR95637

26. cystathionine b-lyase, EC 4.4.1.8
   H2O + L-cystathionine → ammonium + L-homocysteine + pyruvate  (cytoplasm)
   Genes: STR3
   MetaNetX MNXR96469

27. 5-methyltetrahydropteroyltriglutamate-homocysteine S-methyltransferase, EC 2.1.1.14
   5-methyltetrahydropteroyltri-L-glutamic acid + L-homocysteine → L-methionine + tetrahydropteroyltri-L-glutamic acid  (cytoplasm)
   Genes: MET6
   KEGG R04405; MetaNetX MNXR101555

28. methionine adenosyltransferase, EC 2.5.1.6
   ATP + H2O + L-methionine → diphosphate + phosphate + S-adenosyl-L-methionine  (cytoplasm)
   Genes: SAM2 or SAM1
   KEGG R00177; MetaNetX MNXR101407

29. adenosylmethionine decarboxylase, EC 4.1.1.50
   H+ + S-adenosyl-L-methionine → CO2 + S-adenosylmethioninamine  (cytoplasm)
   Genes: SPE2
   KEGG R00178; MetaNetX MNXR95455

30. spermidine synthase, EC 2.5.1.16
   putrescine + S-adenosylmethioninamine → 5'-S-methyl-5'-thioadenosine + H+ + spermidine  (cytoplasm)
   Genes: SPE3
   KEGG R01920; MetaNetX MNXR95860

31. 5'-methylthioadenosine phosphorylase, EC 2.4.2.28
   5'-S-methyl-5'-thioadenosine + phosphate → adenine + S-methyl-5-thio-alpha-D-ribose 1-phosphate  (cytoplasm)
   Genes: MEU1
   KEGG R01402; MetaNetX MNXR101745

32. spermine synthase, EC 2.5.1.22
   S-adenosylmethioninamine + spermidine → 5'-S-methyl-5'-thioadenosine + H+ + spermine  (cytoplasm)
   Genes: SPE4
   KEGG R02869; MetaNetX MNXR96042

33. homocysteine S-methyltransferase, EC 2.1.1.10
   L-homocysteine + S-adenosyl-L-methionine → H+ + L-methionine + S-adenosyl-L-homocysteine  (cytoplasm)
   Genes: MHT1 or SAM4
   KEGG R00650; MetaNetX MNXR100577

34. adenosylhomocysteinase, EC 3.3.1.1
   H2O + S-adenosyl-L-homocysteine → adenosine + L-homocysteine  (cytoplasm)
   Genes: SAH1
   KEGG R00192; MetaNetX MNXR95492

35. cystathionine beta-synthase, EC 4.2.1.22
   L-homocysteine + L-serine → H2O + L-cystathionine  (cytoplasm)
   Genes: CYS4
   KEGG R01290; MetaNetX MNXR97019

36. cystathionine g-lyase, EC 4.4.1.1
   H2O + L-cystathionine → 2-oxobutanoate + ammonium + L-cysteine  (cytoplasm)
   Genes: CYS3
   MetaNetX MNXR97012

37. O-succinylhomoserine lyase (L-cysteine), EC 4.4.1.1
   L-cysteine + O-succinyl-L-homoserine ⇌ H+ + L-cystathionine + succinate  (cytoplasm)
   Genes: YLL058W or YML082W or CYS3
   KEGG R03260; MetaNetX MNXR104380

38. methionine synthase, EC 2.1.1.14
   5-methyltetrahydrofolate + L-homocysteine → H+ + L-methionine + THF  (cytoplasm)
   Genes: MET6
   KEGG R00946; MetaNetX MNXR101481

39. O-acetylhomoserine (thiol)-lyase, EC 2.5.1.47, 2.5.1.49
   methanethiol + O-acetyl-L-homoserine → acetate + H+ + L-methionine  (cytoplasm)
   Genes: MET17
   KEGG R00651; MetaNetX MNXR95634

40. O-acetylhomoserine (thiol)-lyase, EC 2.5.1.47, 2.5.1.49
   hydrogen sulfide + O-acetyl-L-homoserine → acetate + H+ + L-homocysteine  (cytoplasm)
   Genes: MET17
   KEGG R01287; MetaNetX MNXR95631

41. homoserine dehydrogenase (NADP), EC 1.1.1.3
   H+ + L-aspartate 4-semialdehyde + NADPH → L-homoserine + NADP(+)  (cytoplasm)
   Genes: HOM6
   KEGG R01775; MetaNetX MNXR100734

42. cysteine synthase, EC 2.5.1.47, 2.5.1.49
   hydrogen sulfide + O-acetyl-L-serine → acetate + H+ + L-cysteine  (cytoplasm)
   Genes: MET17
   KEGG R00897; MetaNetX MNXR97007

43. L-serine deaminase, EC 4.3.1.17, 4.3.1.19
   L-serine → ammonium + pyruvate  (cytoplasm)
   Genes: CHA1
   MetaNetX MNXR104339

44. L-threonine deaminase, EC 4.3.1.17, 4.3.1.19
   L-threonine → 2-oxobutanoate + ammonium  (cytoplasm)
   Genes: CHA1
   MetaNetX MNXR104714

45. malate dehydrogenase, EC 1.1.1.37
   (S)-malate + NAD ⇌ H+ + NADH + oxaloacetate  (mitochondrion)
   Genes: MDH1
   KEGG R00342; MetaNetX MNXR101439

46. malate dehydrogenase, peroxisomal, EC 1.1.1.37
   (S)-malate + NAD ⇌ H+ + NADH + oxaloacetate  (peroxisome)
   Genes: MDH3
   KEGG R00342; MetaNetX MNXR101439

47. aspartate transaminase, EC 2.6.1.1
   2-oxoglutarate + L-aspartate ⇌ L-glutamate + oxaloacetate  (peroxisome)
   Genes: AAT2
   KEGG R00355; MetaNetX MNXR96079

48. tyrosine transaminase, EC 2.6.1.1
   3-(4-hydroxyphenyl)pyruvate + L-glutamate → 2-oxoglutarate + L-tyrosine  (peroxisome)
   Genes: AAT2
   KEGG R00734; MetaNetX MNXR105000

49. L-erythro-4-hydroxyglutamate:2-oxoglutarate aminotransferase, EC 2.6.1.1
   2-oxoglutarate + erythro-4-hydroxy-L-glutamic acid → 4-hydroxy-2-oxoglutarate + L-glutamate  (peroxisome)
   Genes: AAT2
   MetaNetX MNXR97908

50. purine-nucleoside phosphorylase, EC 2.4.2.1, 2.4.2.28, 3.2.2.3
   nicotinamide ribose + phosphate → alpha-D-ribose 1-phosphate(2-) + H+ + nicotinamide  (cytoplasm)
   Genes: URH1 and MEU1 and PNP1
   MetaNetX MNXR103048

Genes: UTR4, ADI1, YER152C, ARO8, BNA3, BAT2, BAT1, MEU1, MET6, SAH1, SPE2, HOM3, AAT2, AAT1, HOM2, STR3, CYS4, CYS3, STR2, MET17, GSH1, GSH2, MHT1, SAM4, HOM6, MET2, CHA1, MDH1, MDH2, MDH3, SAM2, SAM1, YLL058W, YML082W, URH1, PNP1, SPE3, SPE4

Subsystem: Cysteine and methionine metabolism